MapMan bin: Protein modification > phosphorylation > CAMK protein kinase superfamily > protein kinase (CCaMK)
Species: Zea mays
Database: MapMan bin assignment (MapMan store resource 537)
Identifier: 18.4.5.8
Parent bin: Protein modification > phosphorylation > CAMK protein kinase superfamily

Genes assigned to this bin (1):
- LOC732824 (calcium/calmodulin dependent protein kinase-like)
